A6IGM0
Organism: Rattus norvegicus (translated from human by orthology)
Modification: phosphorylation

Substrates and sites (the sources may list a subunit or partner of the modifying enzyme):
1. Mapk1: Tyr185 [SIGNOR; PMID 11493009]
2. Mapk7: Tyr221 [SIGNOR; PMID 12042304]
3. Pxn: Tyr88 [SIGNOR; PMID 20133777]
4. Stat3: Tyr705 [SIGNOR; PMID 17360477]